L-cysteine biosynthesis in Dethiobacter alkaliphilus AHT 1

Class: Amino-acid biosynthesis. Proteins placed by automatic annotation (unreviewed entries).

Sub-pathway: L-cysteine from L-serine
Step 1 of 2: serine O-acetyltransferase (EC 2.3.1.30). Genes: DealDRAFT_2335 (C0GIM6)
  L-serine + acetyl-CoA = O-acetyl-L-serine + CoA [RHEA:24560]
Step 2 of 2: cysteine synthase (EC 2.5.1.47). Genes: DealDRAFT_1373 (C0GFW4), DealDRAFT_1814 (C0GH55)
  O-acetyl-L-serine + hydrogen sulfide = L-cysteine + acetate [RHEA:14829]
